Tetrahydrofolate biosynthesis in Pseudooceanicola spongiae

Class: Cofactor biosynthesis. Proteins placed by automatic annotation (unreviewed entries).

Sub-pathway: 7,8-dihydrofolate from 2-amino-4-hydroxy-6-hydroxymethyl-7,8-dihydropteridine diphosphate and 4-aminobenzoate
Step 1 of 2: dihydropteroate synthase (EC 2.5.1.15). Genes: folP (F3W81_09545, A0A7L9WM70)
  (7,8-dihydropterin-6-yl)methyl diphosphate + 4-aminobenzoate = 7,8-dihydropteroate + diphosphate [RHEA:19949]
Step 2 of 2: tetrahydrofolate synthase (EC 6.3.2.17); dihydrofolate synthase (EC 6.3.2.12). Genes: F3W81_13335 (A0A7L9WQA1)
  (6S)-5,6,7,8-tetrahydrofolyl-(gamma-L-Glu)(n) + L-glutamate + ATP = (6S)-5,6,7,8-tetrahydrofolyl-(gamma-L-Glu)(n+1) + ADP + phosphate + H(+) [RHEA:10580]
  7,8-dihydropteroate + L-glutamate + ATP = 7,8-dihydrofolate + ADP + phosphate + H(+) [RHEA:23584]
  (6R)-5,10-methylenetetrahydrofolyl-(gamma-L-Glu)(n) + L-glutamate + ATP = (6R)-5,10-methylenetetrahydrofolyl-(gamma-L-Glu)(n+1) + ADP + phosphate + H(+) [RHEA:51912]
  10-formyltetrahydrofolyl-(gamma-L-Glu)(n) + L-glutamate + ATP = 10-formyltetrahydrofolyl-(gamma-L-Glu)(n+1) + ADP + phosphate + H(+) [RHEA:51904]

Not placed at a step:
Other members. Genes: folK (F3W81_13760, A0A7L9WVX2)
